A KEGG organism pathway
Organism: Sphingomonas hankookensis (Prokaryotes > Bacteria > Alphaproteobacteria > Sphingomonas)
The steps and any description are KEGG's general ones. This genome's genes are matched to them by orthology.

Reactions:
  L-Tyrosine => L-Tyrosyl-tRNA(Tyr). ATP + L-Tyrosine + tRNA(Tyr) <=> AMP + Diphosphate + L-Tyrosyl-tRNA(Tyr) (R02918, EC 6.1.1.1). Catalysed by tyrosyl-tRNA synthetase: tyrS (PPZ50_13295).
  L-Alanine => L-Alanyl-tRNA. ATP + L-Alanine + tRNA(Ala) <=> AMP + Diphosphate + L-Alanyl-tRNA (R03038, EC 6.1.1.7). Catalysed by alanyl-tRNA synthetase: alaS (PPZ50_09995).
  L-Arginine => L-Arginyl-tRNA(Arg). ATP + L-Arginine + tRNA(Arg) <=> AMP + Diphosphate + L-Arginyl-tRNA(Arg) (R03646, EC 6.1.1.19). Catalysed by arginyl-tRNA synthetase: argS (PPZ50_08840).
  L-Asparaginyl-tRNA(Asn) => L-Aspartyl-tRNA(Asn). L-Asparaginyl-tRNA(Asn) + L-Glutamate + Orthophosphate + ADP <=> L-Aspartyl-tRNA(Asn) + L-Glutamine + ATP + H2O (R04212, EC 6.3.5.6). Catalysed by aspartyl-tRNA(Asn)/glutamyl-tRNA(Gln) amidotransferase subunit A: gatA (PPZ50_11570); aspartyl-tRNA(Asn)/glutamyl-tRNA(Gln) amidotransferase subunit B: gatB (PPZ50_11560); aspartyl-tRNA(Asn)/glutamyl-tRNA(Gln) amidotransferase subunit C: gatC (PPZ50_11575).
  L-Cysteine => L-Cysteinyl-tRNA(Cys). ATP + L-Cysteine + tRNA(Cys) <=> AMP + Diphosphate + L-Cysteinyl-tRNA(Cys) (R03650, EC 6.1.1.16). Catalysed by cysteinyl-tRNA synthetase: cysS (PPZ50_10370).
  Glutaminyl-tRNA => L-Glutamyl-tRNA(Gln). Glutaminyl-tRNA + L-Glutamate + Orthophosphate + ADP <=> L-Glutamyl-tRNA(Gln) + L-Glutamine + ATP + H2O (R03905, EC 6.3.5.7). Catalysed by aspartyl-tRNA(Asn)/glutamyl-tRNA(Gln) amidotransferase subunit A: gatA; aspartyl-tRNA(Asn)/glutamyl-tRNA(Gln) amidotransferase subunit B: gatB; aspartyl-tRNA(Asn)/glutamyl-tRNA(Gln) amidotransferase subunit C: gatC.
  Glycine => Glycyl-tRNA(Gly). ATP + Glycine + tRNA(Gly) <=> AMP + Diphosphate + Glycyl-tRNA(Gly) (R03654, EC 6.1.1.14). Catalysed by glycyl-tRNA synthetase alpha chain: PPZ50_06380; glycyl-tRNA synthetase beta chain: glyS (PPZ50_06385).
  L-Histidine => L-Histidyl-tRNA(His). ATP + L-Histidine + tRNA(His) <=> AMP + Diphosphate + L-Histidyl-tRNA(His) (R03655, EC 6.1.1.21). Catalysed by histidyl-tRNA synthetase: hisS (PPZ50_05695).
  L-Isoleucine => L-Isoleucyl-tRNA(Ile). ATP + L-Isoleucine + tRNA(Ile) <=> AMP + Diphosphate + L-Isoleucyl-tRNA(Ile) (R03656, EC 6.1.1.5). Catalysed by isoleucyl-tRNA synthetase: ileS (PPZ50_02005).
  L-Leucine => L-Leucyl-tRNA. ATP + L-Leucine + tRNA(Leu) <=> AMP + Diphosphate + L-Leucyl-tRNA (R03657, EC 6.1.1.4). Catalysed by leucyl-tRNA synthetase: leuS (PPZ50_05140).
  L-Lysine => L-Lysyl-tRNA. ATP + L-Lysine + tRNA(Lys) <=> AMP + Diphosphate + L-Lysyl-tRNA (R03658, EC 6.1.1.6). Catalysed by lysyl-tRNA synthetase, class I: PPZ50_02785.
  L-Methionine => L-Methionyl-tRNA. ATP + L-Methionine + tRNA(Met) <=> AMP + Diphosphate + L-Methionyl-tRNA (R03659, EC 6.1.1.10). Catalysed by methionyl-tRNA synthetase: metG (PPZ50_10740).
  L-Methionyl-tRNA + 10-Formyltetrahydrofolate <=> Tetrahydrofolate + N-Formylmethionyl-tRNA (R03940, EC 2.1.2.9). Catalysed by methionyl-tRNA formyltransferase: fmt (PPZ50_09100).
  L-Phenylalanine => L-Phenylalanyl-tRNA(Phe). ATP + L-Phenylalanine + tRNA(Phe) <=> AMP + Diphosphate + L-Phenylalanyl-tRNA(Phe) (R03660, EC 6.1.1.20). Catalysed by phenylalanyl-tRNA synthetase alpha chain: pheS (PPZ50_02665); phenylalanyl-tRNA synthetase beta chain: pheT (PPZ50_02660).
  L-Proline => L-Prolyl-tRNA(Pro). ATP + L-Proline + tRNA(Pro) <=> AMP + Diphosphate + L-Prolyl-tRNA(Pro) (R03661, EC 6.1.1.15). Catalysed by prolyl-tRNA synthetase: PPZ50_06530.
  L-Serine => L-Seryl-tRNA(Ser). ATP + L-Serine + tRNA(Ser) <=> AMP + Diphosphate + L-Seryl-tRNA(Ser) (R03662, EC 6.1.1.11). Catalysed by seryl-tRNA synthetase: serS (PPZ50_10220).
  L-Threonine => L-Threonyl-tRNA(Thr). ATP + L-Threonine + tRNA(Thr) <=> AMP + Diphosphate + L-Threonyl-tRNA(Thr) (R03663, EC 6.1.1.3). Catalysed by threonyl-tRNA synthetase: thrS (PPZ50_06255).
  L-Tryptophan => L-Tryptophanyl-tRNA(Trp). ATP + L-Tryptophan + tRNA(Trp) <=> AMP + Diphosphate + L-Tryptophanyl-tRNA(Trp) (R03664, EC 6.1.1.2). Catalysed by tryptophanyl-tRNA synthetase: trpS (PPZ50_16720).
  L-Valine => L-Valyl-tRNA(Val). ATP + L-Valine + tRNA(Val) <=> AMP + Diphosphate + L-Valyl-tRNA(Val) (R03665, EC 6.1.1.9). Catalysed by valyl-tRNA synthetase: PPZ50_10415.
  L-Aspartate => L-Aspartyl-tRNA(Asp). tRNA(Asp) + L-Aspartate + ATP <=> L-Aspartyl-tRNA(Asp) + Diphosphate + AMP (R05577, EC 6.1.1.12). Catalysed by aspartyl-tRNA synthetase: aspS (PPZ50_10650).
  L-Glutamate => L-Glutamyl-tRNA(Glu). tRNA(Glu) + L-Glutamate + ATP <=> L-Glutamyl-tRNA(Glu) + Diphosphate + AMP (R05578, EC 6.1.1.17). Catalysed by glutamyl-tRNA synthetase: gltX (PPZ50_13200), gltX (PPZ50_01705).
  L-Serine => L-Seryl-tRNA(Sec). ATP + L-Serine + tRNA(Sec) <=> AMP + Diphosphate + L-Seryl-tRNA(Sec) (R08218, EC 6.1.1.11). Catalysed by seryl-tRNA synthetase: serS.

Other genes on the map:
  PPZ50_03340: tRNA-Ala [K14218]
  PPZ50_07745: tRNA-Ala [K14218]
  PPZ50_15870: tRNA-Ala [K14218]
  PPZ50_11260: tRNA-Ala [K14218]
  PPZ50_16125: tRNA-Ala [K14218]
  PPZ50_00060: tRNA-Arg [K14219]
  PPZ50_11685: tRNA-Arg [K14219]
  PPZ50_07575: tRNA-Arg [K14219]
  PPZ50_10445: tRNA-Arg [K14219]
  PPZ50_10450: tRNA-Arg [K14219]
  PPZ50_13570: tRNA-Asn [K14220]
  PPZ50_09270: tRNA-Asp [K14221]
  PPZ50_09295: tRNA-Asp [K14221]
  PPZ50_10395: tRNA-Cys [K14222]
  PPZ50_06570: tRNA-Gln [K14223]
  PPZ50_05190: tRNA-Gln [K14223]
  PPZ50_08695: tRNA-Glu [K14224]
  PPZ50_12365: tRNA-Glu [K14224]
  PPZ50_06265: tRNA-Gly [K14225]
  PPZ50_00290: tRNA-Gly [K14225]
  PPZ50_05685: tRNA-Gly [K14225]
  PPZ50_11460: tRNA-His [K14226]
  PPZ50_03335: tRNA-Ile [K14227]
  PPZ50_15875: tRNA-Ile [K14227]
  PPZ50_11265: tRNA-Ile [K14227]
  PPZ50_05155: tRNA-Leu [K14228]
  PPZ50_11540: tRNA-Leu [K14228]
  PPZ50_16185: tRNA-Leu [K14228]
  PPZ50_12890: tRNA-Leu [K14228]
  PPZ50_03170: tRNA-Leu [K14228]
  PPZ50_10315: tRNA-Lys [K14229]
  PPZ50_10320: tRNA-Lys [K14229]
  PPZ50_07845: tRNA-Lys [K14229]
  PPZ50_10010: tRNA-Met [K14230]
  PPZ50_14680: tRNA-Ile [K14230]
  PPZ50_03355: tRNA-Met [K14230]
  PPZ50_11245: tRNA-Met [K14230]
  PPZ50_15855: tRNA-Met [K14230]
  PPZ50_04890: tRNA-Phe [K14231]
  PPZ50_14170: tRNA-Pro [K14232]
  PPZ50_14675: tRNA-Pro [K14232]
  PPZ50_05920: tRNA-Pro [K14232]
  PPZ50_09865: tRNA-Ser [K14233]
  PPZ50_00495: tRNA-Ser [K14233]
  PPZ50_03710: tRNA-Ser [K14233]
  PPZ50_10770: tRNA-Ser [K14233]
  PPZ50_01215: tRNA-Thr [K14234]
  PPZ50_04050: tRNA-Thr [K14234]
  PPZ50_14785: tRNA-Trp [K14235]
  PPZ50_05675: tRNA-Tyr [K14236]
  PPZ50_16290: tRNA-Val [K14237]
  PPZ50_11480: tRNA-Val [K14237]
  PPZ50_00705: tRNA-Val [K14237]

The pathway described above: Aminoacyl-tRNA biosynthesis - Sphingomonas hankookensis
KEGG pathway shan00970
Class: Genetic Information Processing > Translation
